Base excision repair - Gymnodraco acuticeps
KEGG pathway gacu03410
Organism: Gymnodraco acuticeps (Eukaryotes > Animals > Fishes > other Teleostei)
The steps and any description are KEGG's general ones. This genome's genes are matched to them by orthology.
Class: Genetic Information Processing > Replication and repair

Genes
pole (117535774): DNA polymerase epsilon catalytic subunit A [K02324; EC 2.7.7.7]
pole2 (117556411): DNA polymerase epsilon subunit 2 isoform X1 [K02325; EC 2.7.7.7]
pole3 (117557822): DNA polymerase epsilon subunit 3 [K02326; EC 2.7.7.7]
pold1 (117544104): DNA polymerase delta catalytic subunit [K02327; EC 2.7.7.7]
pold2 (117543893): DNA polymerase delta subunit 2 [K02328]
polb (117560525): DNA polymerase beta [K02330; EC 2.7.7.7, 4.2.99.-]
polg (117545712): DNA polymerase subunit gamma-1 [K02332; EC 2.7.7.7]
polg2 (117537899): DNA polymerase subunit gamma-2, mitochondrial isoform X1 [K02333]
pold3 (117552642): DNA polymerase delta subunit 3 [K03504]
pold4 (117556495): DNA polymerase delta subunit 4 isoform X1 [K03505]
poll (117561600): DNA polymerase lambda isoform X1 [K03512; EC 2.7.7.7, 4.2.99.-]
mutyh (117550892): adenine DNA glycosylase isoform X1 [K03575; EC 3.2.2.31]
unga (117561060): uracil DNA glycosylase a [K03648; EC 3.2.2.27]
mpg (117548619): LOW QUALITY PROTEIN: DNA-3-methyladenine glycosylase [K03652; EC 3.2.2.21]
ogg1 (117543093): N-glycosylase/DNA lyase [K03660; EC 3.2.2.-, 4.2.99.18]
fen1 (117543668): flap endonuclease 1 [K04799; EC 3.1.-.-]
zgc:110269 (117545496): probable flap endonuclease 1 homolog isoform X1 [K04799; EC 3.1.-.-]
pcna (117561313): proliferating cell nuclear antigen [K04802]
parga (117538220): poly(ADP-ribose) glycohydrolase [K07759; EC 3.2.1.143]
117543757: poly(ADP-ribose) glycohydrolase [K07759; EC 3.2.1.143]
pargl (117551323): poly(ADP-ribose) glycohydrolase [K07759; EC 3.2.1.143]
pnkp (117557379): bifunctional polynucleotide phosphatase/kinase isoform X1 [K08073; EC 3.1.3.32, 2.7.1.78]
neil1 (117538942): endonuclease 8-like 1 isoform X1 [K10567; EC 3.2.2.-, 4.2.99.18]
neil3 (117553611): endonuclease 8-like 3 isoform X1 [K10569; EC 3.2.2.-, 4.2.99.18]
lig1 (117540943): DNA ligase 1 [K10747; EC 6.5.1.1, 6.5.1.6, 6.5.1.7]
rfc1 (117543361): replication factor C subunit 1 isoform X1 [K10754]
rfc2 (117541477): replication factor C subunit 2 [K10755]
rfc4 (117558990): replication factor C subunit 4 [K10755]
rfc3 (117540589): replication factor C subunit 3 [K10756]
rfc5 (117552112): replication factor C subunit 5 [K10756]
apex1 (117552480): DNA-(apurinic or apyrimidinic site) lyase [K10771; EC 3.1.11.2]
nthl1 (117561621): endonuclease III-like protein 1 isoform X1 [K10773; EC 3.2.2.-, 4.2.99.18]
lig3 (117536614): LOW QUALITY PROTEIN: DNA ligase 3 [K10776; EC 6.5.1.1]
parp4 (117533974): LOW QUALITY PROTEIN: protein mono-ADP-ribosyltransferase PARP4 [K10798; EC 2.4.2.-]
parp2 (117540854): poly [ADP-ribose] polymerase 2 isoform X1 [K10798, K28005; EC 2.4.2.-, 2.4.2.30]
parp3 (117551090): protein mono-ADP-ribosyltransferase PARP3 isoform X1 [K10798; EC 2.4.2.-]
smug1 (117554879): single-strand selective monofunctional uracil DNA glycosylase [K10800; EC 3.2.2.-]
mbd4 (117543059): methyl-CpG-binding domain protein 4 [K10801; EC 3.2.2.-]
hmgb1b (117540466): high mobility group protein B1b [K10802]
hmgb1a (117540560): high mobility group protein B1a [K10802]
xrcc1 (117562160): DNA repair protein XRCC1 isoform X1 [K10803]
tdp1 (117560384): tyrosyl-DNA phosphodiesterase 1 isoform X1 [K10862; EC 3.1.4.-]
aptx (117561997): aprataxin isoform X1 [K10863; EC 3.6.1.70, 3.6.1.71, 3.6.1.72]
adprs (117539730): poly(ADP-ribose) glycohydrolase ARH3 [K11687; EC 3.2.1.143]
tdg.2 (117557471): G/T mismatch-specific thymine DNA glycosylase isoform X1 [K20813; EC 3.2.2.29]
tdg.1 (117557479): thymine DNA glycosylase, tandem duplicate 1 isoform X1 [K20813; EC 3.2.2.29]
parp1 (117533820): poly [ADP-ribose] polymerase 1 [K24070; EC 2.4.2.30]
